# Predicted complex CRTC3-WNK1
Organism: Homo sapiens
Complex Portal accession: CPX-15743

Components:
- CRTC3 (CREB-regulated transcription coactivator 3, UniProt Q6UUV7)
- WNK1 (Serine/threonine-protein kinase WNK1, UniProt Q9H4A3)

hu.MAP: huMAP3_04809.1
Evidence: machine learning method evidence used in automatic assertion (ECO:0008004)